Cyanoamino acid metabolism - Emiliania huxleyi
KEGG pathway ehx00460
Organism: Emiliania huxleyi (Eukaryotes > Protists > other Eukaryota > Haptophyta)
Genes are placed on KEGG's reference pathway by orthology. The organism may not use every step.
Class: Metabolism > Metabolism of other amino acids

[Reactions]
Formamide => Ammonia. Formamide + H2O <=> Formate + Ammonia (R00524, EC 3.5.1.49). Catalysed by formamidase: AMI1 (EMIHUDRAFT_440936), AMI2 (EMIHUDRAFT_444643), AMI4 (EMIHUDRAFT_453687).
alpha-Aminopropiononitrile => Alanine. alpha-Aminopropiononitrile + 2 H2O <=> Alanine + Ammonia (R03542, EC 3.5.5.1). Catalysed by nitrilase: EMIHUDRAFT_443806.
gamma-Amino-gamma-cyanobutanoate => Glutamate. gamma-Amino-gamma-cyanobutanoate + 2 H2O <=> Glutamate + Ammonia (R01887, EC 3.5.5.1). Catalysed by nitrilase: EMIHUDRAFT_443806.
3-Cyano-L-alanine => gamma-Glutamyl-beta-cyanoalanine. 3-Cyano-L-alanine + L-Glutamate <=> gamma-Glutamyl-beta-cyanoalanine + H2O (R03970, EC 2.3.2.2). Catalysed by gamma-glutamyltranspeptidase / glutathione hydrolase: GGT1 (EMIHUDRAFT_104389), GGT2 (EMIHUDRAFT_233213).
3-Aminopropiononitrile => gamma-Glutamyl-beta-aminopropiononitrile. 3-Aminopropiononitrile + L-Glutamate <=> gamma-Glutamyl-beta-aminopropiononitrile + H2O (R03971, EC 2.3.2.2). Catalysed by gamma-glutamyltranspeptidase / glutathione hydrolase: GGT1, GGT2.
Dhurrin => (S)-4-Hydroxymandelonitrile. Dhurrin + H2O <=> (S)-4-Hydroxymandelonitrile + beta-D-Glucose (R10035, EC 3.2.1.21). Catalysed by beta-glucosidase: EMIHUDRAFT_103655; beta-glucosidase: EMIHUDRAFT_104185, EMIHUDRAFT_235923, EMIHUDRAFT_239718, EMIHUDRAFT_432641, EMIHUDRAFT_452503, EMIHUDRAFT_468499, EMIHUDRAFT_95707, EMIHUDRAFT_96385.
Glycine <=> L-Serine. 5,10-Methylenetetrahydrofolate + Glycine + H2O <=> Tetrahydrofolate + L-Serine (R00945, EC 2.1.2.1). Catalysed by glycine hydroxymethyltransferase: EMIHUDRAFT_422976, EMIHUDRAFT_424674, EMIHUDRAFT_429491, EMIHUDRAFT_433725, EMIHUDRAFT_455470.
Prunasin => Mandelonitrile. Prunasin + H2O <=> Mandelonitrile + D-Glucose (R02558, EC 3.2.1.21). Catalysed by beta-glucosidase: EMIHUDRAFT_103655; beta-glucosidase: EMIHUDRAFT_104185, EMIHUDRAFT_235923, EMIHUDRAFT_239718, EMIHUDRAFT_432641, EMIHUDRAFT_452503, EMIHUDRAFT_468499, EMIHUDRAFT_95707, EMIHUDRAFT_96385.
Amygdalin => Prunasin. Prunasin + D-Glucose <=> Amygdalin + H2O (R02985, EC 3.2.1.21). Catalysed by beta-glucosidase: EMIHUDRAFT_103655; beta-glucosidase: EMIHUDRAFT_104185, EMIHUDRAFT_235923, EMIHUDRAFT_239718, EMIHUDRAFT_432641, EMIHUDRAFT_452503, EMIHUDRAFT_468499, EMIHUDRAFT_95707, EMIHUDRAFT_96385.
Lotaustralin => (2R)-2-Hydroxy-2-methylbutanenitrile. Lotaustralin + H2O <=> (2R)-2-Hydroxy-2-methylbutanenitrile + beta-D-Glucose (R10039, EC 3.2.1.21). Catalysed by beta-glucosidase: EMIHUDRAFT_103655; beta-glucosidase: EMIHUDRAFT_104185, EMIHUDRAFT_235923, EMIHUDRAFT_239718, EMIHUDRAFT_432641, EMIHUDRAFT_452503, EMIHUDRAFT_468499, EMIHUDRAFT_95707, EMIHUDRAFT_96385.
Linamarin => Acetone cyanohydrin. Linamarin + H2O <=> Acetone cyanohydrin + beta-D-Glucose (R10040, EC 3.2.1.21). Catalysed by beta-glucosidase: EMIHUDRAFT_103655; beta-glucosidase: EMIHUDRAFT_104185, EMIHUDRAFT_235923, EMIHUDRAFT_239718, EMIHUDRAFT_432641, EMIHUDRAFT_452503, EMIHUDRAFT_468499, EMIHUDRAFT_95707, EMIHUDRAFT_96385.
